RNA processing > organelle machinery > RNA modification > rRNA methylation
Phyllostachys edulis, MapMan bin assignment (PLAZA 5.0)

Identifier: 16.11.3.2
Parent bin: RNA processing > organelle machinery > RNA modification
Child terms with annotated genes: RNA processing > organelle machinery > RNA modification > rRNA methylation > rRNA methyltransferase (CMAL) (2)

RNA processing > organelle machinery > RNA modification > rRNA methylation > rRNA methyltransferase (CMAL) (2):
PH02Gene14355, PH02Gene39064
